Organism: Ancylostoma ceylanicum. Proteins placed by automatic annotation (unreviewed entries).

Other members. Genes: Acey_s0158.g3246 (Y032_0158g3246, A0A016SYQ5), ANCCEY_02848 (A0A0D6M1B5)

Pathway: glycerolipid metabolism (lipid metabolism) in Ancylostoma ceylanicum.
